Gut microbiome atlas model msp_1989, a genome-scale metabolic model of unclassified Bacteroidales (metagenomic species pangenome msp_1989): subsystems with one or two reactions
The model file names no subsystems; reactions are grouped by the subsystem or pathway that their identifiers have in BiGG, VMH, KEGG or MetaCyc, so a group may be only a fragment of its pathway.

1. Pyrophosphate phosphohydrolase, EC 3.6.1.1
   H2O + PPi -> 2 Phosphate + 2 H+  (cytosol)
Subsystem: (aminomethyl)phosphonate degradation

1. Putrescine:putrescine 4-aminobutyltransferase (ammonia-forming), EC 2.5.1.44
   2 Putrescine <-> NH3 + Homospermidine  (cytosol)
Subsystem: Tropane, piperidine and pyridine alkaloid biosynthesis

1. pyruvate:NAD+ 2-oxidoreductase (CoA-acetylating), EC 1.2.4.1, 1.8.1.4, 2.3.1.12, 1.2.1.51
   NAD + CoA + Pyruvate -> NADH + CO2 + Acetyl-CoA  (cytosol)
Subsystem: pyruvate fermentation to acetate and lactate I

1. Superoxide:superoxide oxidoreductase, EC 1.15.1.1
   2 O2- -> O2 + H2O2  (cytosol)
Subsystem: superoxide radicals degradation

1. D-Glucose-1-phosphate phosphohydrolase, EC 3.1.3.10
   H2O + Glucose-1-phosphate -> Phosphate + D-Glucose + H+  (cytosol)
Subsystem: glucose and glucose-1-phosphate degradation

1. L-Alanine racemase, EC 5.1.1.1
   L-Alanine <-> D-Alanine  (cytosol)
2. D-AlanineD-Alanine ligase (ADP-forming), EC 6.3.2.4
   ATP + 2 D-Alanine -> ADP + Phosphate + H+ + Ala-Ala  (cytosol)
Subsystem: D-Alanine metabolism

1. GTP 7,8-8,9-dihydrolase, EC 3.5.4.16
   H2O + GTP -> Formate + H+ + 7,8-Dihydroneopterin 3'-triphosphate  (cytosol)
Subsystem: superpathway of chorismate metabolism

1. D-Fructose 6-phosphate:D-glyceraldehyde-3-phosphate glycolaldehyde, EC 2.2.1.1
   D-fructose-6-phosphate + Glyceraldehyde3-phosphate <-> D-Xylulose5-phosphate + D-Erythrose4-phosphate  (cytosol)
2. Sedoheptulose 1,7-bisphosphate D-glyceraldehyde-3-phosphate-lyase, EC 4.1.2.13
   Sedoheptulose 1,7-bisphosphate <-> Glycerone-phosphate + D-Erythrose4-phosphate  (cytosol)
Subsystem: Carbon fixation in photosynthetic organisms

1. Biotin:CoA ligase (AMP-forming), EC 6.2.1.11, 6.3.4.9, 6.3.4.10, 6.3.4.11, 6.3.4.15
   PPi + Biotinyl-5-AMP -> ATP + H+ + BIOT  (cytosol)
2. Biotinyl-5'-AMP:apo-[carboxylase] ligase (AMP-forming), EC 6.3.4.9, 6.3.4.10, 6.3.4.11, 6.3.4.15
   Biotinyl-5-AMP + Apo-[carboxylase] -> AMP + Holo-[carboxylase]  (cytosol)
Subsystem: Biotin metabolism

1. 4-hydroxybenzaldehyde:NAD+ oxidoreductase, EC 1.2.1.28, 1.2.1.64, 1.2.1.67
   H2O + NAD + p-Hydroxybenzaldehyde -> NADH + 2 H+ + 4-Hydroxybenzoate  (cytosol)
Subsystem: Toluene degradation

1. (S)-3-Hydroxy-3-methylglutaryl-CoA acetoacetate-lyase, EC 4.1.3.4
   HMG-CoA <-> Acetyl-CoA + Acetoacetate  (cytosol)
Subsystem: Synthesis and degradation of ketone bodies

1. D-Arabinose-5-phosphate ketol-isomerase, EC 5.3.1.13
   D-Arabinose5-phosphate <-> D-Ribulose5-phosphate  (cytosol)
Subsystem: superpathway of (Kdo)2-lipid A biosynthesis

1. UDP galactose:undecaprenyl-phosphate galactose phosphotransferase, EC 2.7.8.6
   UDP-galactose + Undecaprenylphosphate <-> UMP + alpha-D-Galactosyl-diphosphoundecaprenol  (cytosol)
Subsystem: succinoglycan biosynthesis

1. D-Gluconate:NAD+ 5-oxidoreductase, EC 1.1.1.69
   NADH + H+ + 5-Dehydrogluconate -> NAD + GLCN  (cytosol)
2. D-Gluconate:NADP+ 5-oxidoreductase, EC 1.1.1.69
   NADPH + H+ + 5-Dehydrogluconate -> NADP + GLCN  (cytosol)
Subsystem: L-idonate degradation

1. ATP:Sedoheptulose 7-phosphate 1-phosphotransferase, EC 2.7.1.11
   ATP + Sedoheptulose7-phosphate -> ADP + Sedoheptulose 1,7-bisphosphate  (cytosol)
Subsystem: sedoheptulose bisphosphate bypass

1. Spermidine:putrescine 4-aminobutyltransferase, EC 2.5.1.45, 2.5.1.44
   Putrescine + Spermidine <-> 1,3-Propanediamine + Homospermidine  (cytosol)
Subsystem: homospermidine biosynthesis

1. Retinol:NAD+ oxidoreductase, EC 1.1.1.105, 1.1.1.1
   NADH + H+ + Retinal -> NAD + Retinol  (cytosol)
2. retinol: NADP+ oxidoreductase, EC 1.1.1.-, 1.1.1.300
   NADPH + H+ + Retinal -> NADP + Retinol  (cytosol)
Subsystem: Retinol metabolism

1. 5alpha-pregnane-3,20-dione:NADP+ 5-oxidoreductase, EC 1.3.1.30
   NADPH + H+ + Progesterone -> NADP + 5alpha-Pregnane-3,20-dione  (cytosol)
2. 5alpha-Dihydrodeoxycorticosterone:NADP+ 5-oxidoreductase, EC 1.3.1.30
   NADPH + H+ + DOC <-> NADP + Allopregnane-21-ol-3,20-dione  (cytosol)
Subsystem: Steroid hormone biosynthesis

1. L-Aspartate-4-semialdehyde hydro-lyase (adding pyruvate and, EC 4.2.1.52
   Pyruvate + L-Aspartate4-semialdehyde -> 2 H2O + H+ + Dihydrodipicolinate  (cytosol)
Subsystem: L-lysine biosynthesis I

1. dTDP-4-amino-4,6-dideoxy-D-glucose:2-oxoglutarate aminotransferase, EC 2.6.1.33
   2-Oxoglutarate + dTDP-4-amino-4,6-dideoxy-D-glucose -> L-Glutamate + dTDP-4-oxo-6-deoxy-D-glucose  (cytosol)
Subsystem: Polyketide sugar unit biosynthesis

1. D-Glucuronolactone:NAD+ oxidoreductase, EC 1.2.1.3
   2 H2O + NAD + Glucurone -> NADH + 3 H+ + D-Glucarate  (cytosol)
2. rxn07489, EC 3.1.3.-
   H2O + L-Galactose 1-phosphate -> Phosphate + H+ + L-Galactose  (cytosol)
Subsystem: Ascorbate and aldarate metabolism

1. (S)-3-Hydroxybutanoyl-CoA hydro-lyase, EC 4.2.1.17
   (S)-3-Hydroxybutyryl-CoA <-> H2O + Crotonyl-CoA  (cytosol)
Subsystem: Fatty Acid Degradation

1. 4-Trimethylammoniobutanal:NAD+ 1-oxidoreductase, EC 1.2.1.3, 1.2.1.47
   H2O + NAD + 4-Trimethylammoniobutanal -> NADH + 2 H+ + gamma-butyrobetaine  (cytosol)
2. 5,10-Methylenetetrahydrofolate:glycine hydroxymethyltransferase, EC 2.1.2.1, 4.1.2.-
   Glycine + 4-Trimethylammoniobutanal <-> 3-Hydroxy-N6,N6,N6-trimethyl-L-lysine  (cytosol)
Subsystem: Lysine degradation

1. D-threo-2,4-diaminopentanoate:NADP+ oxidoreductase(phosphorylating), EC 1.2.1.12, 1.4.1.12
   H2O + NADP + 2,4-Diaminopentanoate <-> NADPH + NH3 + H+ + 2-Amino-4-oxopentanoate  (cytosol)
Subsystem: D-Arginine and D-ornithine metabolism

1. dTDP-4-amino-4,6-dideoxy-D-galactose:2-oxoglutarate aminotransferase, EC 2.6.1.59, 2.6.1.33
   2-Oxoglutarate + dTDP-4-amino-4,6-dideoxy-D-galactose -> L-Glutamate + dTDP-4-oxo-6-deoxy-D-glucose  (cytosol)
Subsystem: enterobacterial common antigen biosynthesis

1. 3-Ketolactose galactohydrolase, EC 3.2.1.23
   H2O + 3-Ketolactose -> beta-D-Glucose + 3-Keto-beta-D-galactose  (cytosol)
Subsystem: lactose degradation II

1. beta-D-Glucosyl-2-coumarinate glucohydrolase, EC 3.2.1.21
   H2O + beta-D-Glucosyl-2-coumarinate -> D-Glucose + 2-Coumarinate  (cytosol)
2. S-adenosyl-L-methionine:caffeoyl-CoA 3-O-methyltransferase, EC 2.1.1.104
   S-Adenosyl-L-methionine + 5-Hydroxyferuloyl-CoA <-> S-Adenosyl-homocysteine + H+ + Sinapoyl-CoA  (cytosol)
Subsystem: Phenylpropanoid biosynthesis

1. Chloroacetic acid halidohydrolase, EC 3.8.1.2, 3.8.1.3
   H2O + Chloroacetic acid <-> H+ + Cl- + Glycolate  (cytosol)
Subsystem: Chlorocyclohexane and chlorobenzene degradation

1. FMNH2:NAD+ oxidoreductase, EC 1.5.1.29
   NADH + FMN + H+ -> NAD + FMNH2  (cytosol)
2. FMNH2:NADP+ oxidoreductase, EC 1.5.1.29
   NADPH + FMN + H+ -> NADP + FMNH2  (cytosol)
Subsystem: Butirosin and neomycin biosynthesis

1. Aldehyde:NAD+ oxidoreductase, EC 1.2.1.3
   H2O + NAD + Perillaldehyde -> NADH + 2 H+ + Perillic acid  (cytosol)
2. (+)-limonene,NADH:oxygen oxidoreductase, EC 1.14.13.-
   NADH + O2 + H+ + (+)-Limonene -> H2O + NAD + Limonene oxide  (cytosol)
Subsystem: Limonene and pinene degradation

1. sedoheptulose-7-phosphate:D-glyceraldehyde-3-phosphate, EC 2.2.1.1
   ribose-5-phosphate + Aminofructose 6-phosphate -> Sedoheptulose7-phosphate + Iminoerythrose 4-phosphate  (cytosol)
Subsystem: Biosynthesis of ansamycins

1. rxn04865, EC 1.1.1.271
   GDP-4-dehydro-D-rhamnose <-> GDP-4-keto-6-L-deoxygalactose  (cytosol)
Subsystem: colanic acid building blocks biosynthesis

1. fatty-acid--CoA ligase (tetradecanoate), EC 6.2.1.3
   ATP + CoA + H+ + Myristic acid -> PPi + AMP + Myristoyl-CoA  (cytosol)
Subsystem: long-chain fatty acid activation

1. GDPmannose:dolichyl-phosphate O-beta-D-mannosyltransferase, EC 2.4.1.83
   GDP-mannose + Dolichyl phosphate <-> GDP + Dolichyl phosphate D-mannose  (cytosol)
Subsystem: N-Glycan biosynthesis

1. rxn06663, EC 1.1.1.101
   NADPH + H+ + O-Alkylglycerone phosphate -> NADP + 1-Alkyl-sn-glycero-3-phosphate  (cytosol)
2. Acetyl-CoA:1-alkyl-sn-glycero-3-phosphate 2-O-acetyltransferase, EC 2.3.1.51
   Acyl-CoA + 1-Alkyl-sn-glycero-3-phosphate -> CoA + 2-Acyl-1-alkyl-sn-glycero-3-phosphate  (cytosol)
Subsystem: Ether lipid metabolism

1. N-Acetyl-D-galactosaminyl-(N-acetylneuraminyl)-D-galactosyl-D-, EC 3.2.1.52
   H2O + GM2 -> N-Acetyl-D-chondrosamine + GM3  (cytosol)
Subsystem: Glycosphingolipid biosynthesis - ganglio series

1. Penicillin hydrolase, EC 3.5.2.6
   H2O + Penam -> H+ + Penicilloic acid  (cytosol)
Subsystem: Penicillin and cephalosporin biosynthesis

1. rxn07456, EC 6.3.5.5
   2 ATP + NH3 + H2CO3 -> 2 ADP + Phosphate + H+ + Carbamoylphosphate  (cytosol)
Subsystem: UREA CYCLE

1. rxn07573, EC 1.1.1.-
   NADPH + H+ + 3-Oxostearoyl-CoA -> NADP + 3-Hydroxystearoyl-CoA  (cytosol)
Subsystem: Biosynthesis of unsaturated fatty acids

1. phenylacetonitrile aminohydrolase, EC 3.5.5.1
   NH3 + PACT -> 2 H2O + H+ + Benzyl cyanide  (cytosol)
Subsystem: Styrene degradation

1. acyl-[acyl-carrier-protein] synthetase  (n-C18:0), EC 6.2.1.20
   ATP + H+ + ocdca + ACP <-> PPi + AMP + Octadecanoyl-ACP  (cytosol)
Subsystem: heptadecane biosynthesis

1. acyl-[acyl-carrier-protein] synthetase  (n-C10:0), EC 6.2.1.20
   ATP + H+ + Decanoate + ACP <-> PPi + AMP + Decanoyl-ACP  (cytosol)
Subsystem: 9-decynoate biosynthesis

1. 2-aceto-2-hydroxybutanoate synthase, EC 4.1.3.18
   Pyruvate + H+ + 2-Oxobutyrate -> CO2 + 2-Aceto-2-hydroxybutanoate  (cytosol)
Subsystem: Valine, leucine and isoleucine biosynthesis

1. 2-Oxogluterate dehydrogenase, EC 1.2.4.2, 1.8.1.4, 2.3.1.61
   NAD + CoA + 2-Oxoglutarate -> NADH + CO2 + Succinyl-CoA  (cytosol)
Subsystem: superpathway of cytosolic glycolysis (plants), pyruvate dehydrogenase and TCA cycle

1. Spermidine acetyltransferase, EC 2.3.1.57
   Acetyl-CoA + Spermidine -> CoA + H+ + N1-Acetylspermidine  (cytosol)
Subsystem: spermine and spermidine degradation I

1. stearoyl-glycerol-3-phosphate O-acyltransferase, EC 2.3.1.15
   Glycerol-3-phosphate + strcoa -> CoA + 1-octadecanoyl-sn-glycerol 3-phosphate  (cytosol)
Subsystem: superpathway of phospholipid biosynthesis I (bacteria)

1. beta-D-glucuronoside glucuronosohydrolase, EC 3.2.1.31
   H2O + Luteolin 7-O-[beta-D-glucuronosyl-(1->2)-beta-D-glucuronide]-4'-O-beta-D- glucuronide -> Glucuronate + Luteolin 7-O-beta-D-diglucuronide  (cytosol)
Subsystem: Flavone and flavonol biosynthesis

1. Hydrogen selenide:NADP+ oxidoreductase, EC 1.8.1.-
   3 NADPH + 3 H+ + Selenite -> 3 H2O + 3 NADP + Selenide  (cytosol)
Subsystem: Selenocompound metabolism

1. aldophosphamide:glutathione R-transferase, EC 2.5.1.18
   GSH + Aldophosphamide <-> H2O + 4-Glutathionyl cyclophosphamide  (cytosol)
Subsystem: Drug metabolism - cytochrome P450

1. Glutathione S-transferase, EC 2.5.1.18
   GSH + R-CN <-> H+ + HCN + R-S-Glutathione  (cytosol)
Subsystem: Fluorobenzoate degradation

1. S-sulfanylglutathione:oxygen oxidoreductase, EC 1.13.11.18
   H2O + O2 + S-Sulfanylglutathione -> GSH + Sulfite  (cytosol)
Subsystem: sulfide oxidation III (persulfide dioxygenase)

1. ATP synthase (four protons for one ATP) (periplasm), EC 3.6.3.14, 7.1.2.2
   ADP [cytosol] + Phosphate [cytosol] + 4 H+ [extracellularC] -> H2O [cytosol] + ATP [cytosol] + 3 H+ [cytosol]
Subsystem: ATP biosynthesis

1. 4-Methyl-2-oxopentanoate:NAD+ oxidoreductase, EC 1.2.1.25
   ADP + Phosphate + Isovaleryl-CoA -> ATP + CoA + Isovaleric acid  (cytosol)
Subsystem: L-leucine degradation I